Phytohormone action > jasmonic acid > biosynthesis > OPC-8:CoA synthetase (ACS)
Phyllostachys edulis, MapMan bin assignment (PLAZA 5.0)

Identifier: 11.7.1.7
Parent bin: Phytohormone action > jasmonic acid > biosynthesis

Genes assigned to this bin (1):
- PH02Gene00825
